RNA biosynthesis > RNA polymerase I-dependent transcription > transcription termination factor (TTF1)
Utricularia gibba, MapMan bin assignment (PLAZA 5.0)

Identifier: 15.2.6
Parent bin: RNA biosynthesis > RNA polymerase I-dependent transcription

Genes assigned to this bin (1):
- unitig_52.g17692
